Protoporphyrin-IX biosynthesis in Pseudomonas aeruginosa PAO1

Class: Porphyrin-containing compound metabolism. Proteins placed by automatic annotation (unreviewed entries).

Sub-pathway: protoporphyrin-IX from protoporphyrinogen-IX
Step 1 of 1. Genes: PA0661 (Q9I5R0)
  protoporphyrinogen IX + 3 A = protoporphyrin IX + 3 AH2 [RHEA:62000]
